Organism: Penicillium subrubescens. Proteins placed by automatic annotation (unreviewed entries).

Sub-pathway: (S)-3-hydroxy-3-methylglutaryl-CoA from 3-isovaleryl-CoA
Step 2 of 3: methylcrotonoyl-CoA carboxylase (EC 6.4.1.4). Genes: PENSUB_9904 (A0A1Q5TBM1), PENSUB_4989 (A0A1Q5UB59)
  3-methylbut-2-enoyl-CoA + hydrogencarbonate + ATP = 3-methyl-(2E)-glutaconyl-CoA + ADP + phosphate + H(+) [RHEA:13589]

Not placed at a step:
Member: propionyl-CoA carboxylase (EC 6.4.1.3). Genes: PENSUB_4740 (A0A1Q5UBG3)
  butanoyl-CoA + hydrogencarbonate + ATP = (2S)-ethylmalonyl-CoA + ADP + phosphate + H(+) [RHEA:59520]
  propanoyl-CoA + hydrogencarbonate + ATP = (S)-methylmalonyl-CoA + ADP + phosphate + H(+) [RHEA:23720]

Pathway: L-leucine degradation (amino-acid degradation) in Penicillium subrubescens.
